# Ascorbate and aldarate metabolism - Spongiibacter taiwanensis
KEGG pathway staw00053
Organism: Spongiibacter taiwanensis (Prokaryotes > Bacteria > other Gammaproteobacteria > Spongiibacter)
The steps and any description are KEGG's general ones. This genome's genes are matched to them by orthology.
Class: Metabolism > Carbohydrate metabolism

[Reactions]
UDP-glucose => UDP-glucuronate. UDP-glucose + H2O + 2 NAD+ <=> UDP-glucuronate + 2 NADH + 2 H+ (R00286, EC 1.1.1.22). Catalysed by UDPglucose 6-dehydrogenase: NCG89_11515.
D-Glucuronolactone <=> D-Glucarate. D-Glucuronolactone + NAD+ + 2 H2O <=> D-Glucarate + NADH + H+ (R02957, EC 1.2.1.3). Catalysed by aldehyde dehydrogenase (NAD+): NCG89_10520, NCG89_13675, NCG89_15650.
2,5-Dioxopentanoate <=> 2-Oxoglutarate. 2,5-Dioxopentanoate + NADP+ + H2O <=> 2-Oxoglutarate + NADPH + H+ (R00264, EC 1.2.1.3). Catalysed by aldehyde dehydrogenase (NAD+): NCG89_10520, NCG89_13675, NCG89_15650.

[Compounds on the reference map, across all species]
Pyruvate; 2-Oxoglutarate; UDP-glucose; Ascorbate; GDP-mannose; myo-Inositol; UDP-glucuronate; D-Glucuronate; D-Arabinose; D-Xylulose 5-phosphate; L-Arabinose; D-Galacturonate; 2,5-Dioxopentanoate; L-Arabinonate; D-Tagaturonate; UDP-D-galacturonate; 3-Dehydro-L-gulonate; D-Arabinono-1,4-lactone; 5-Dehydro-4-deoxy-D-glucarate; 2-Dehydro-3-deoxy-L-arabinonate; L-Gulonate; D-Glucarate; D-Arabinonate; D-Galactarate; L-Gulono-1,4-lactone; Monodehydroascorbate; L-Ribulose 5-phosphate; L-Arabinono-1,4-lactone; L-Galactono-1,4-lactone; 2-Hydroxy-3-oxopropanoate; Threonate; L-Galactose; GDP-L-galactose; D-Glucuronolactone; beta-D-Glucuronoside; 3-Dehydro-L-threonate; L-xylo-Hexulonolactone; L-Xylulose 5-phosphate; 2-Dehydro-3-deoxy-D-xylonate; 2-Dehydro-3-deoxy-D-glucarate; 1-Phospho-alpha-D-galacturonate; (4R,5S)-4,5,6-Trihydroxy-2,3-dioxohexanoate; D-Glucuronate 1-phosphate; L-Xylonate; L-Lyxonate; Dehydroascorbate; Dehydro-D-arabinono-1,4-lactone; 3-Dehydro-L-gulonate 6-phosphate; L-Gulose; L-Gulose 1-phosphate; GDP-L-gulose; beta-L-Galactose 1-phosphate; L-Galactonate; L-Ascorbate 6-phosphate; D-Galactaro-1,5-lactone; D-Galactaro-1,4-lactone; L-Galactono-1,5-lactone

[Related pathways]
Citrate cycle (TCA cycle); Pentose and glucuronate interconversions; Fructose and mannose metabolism; Amino sugar and nucleotide sugar metabolism; Glyoxylate and dicarboxylate metabolism
